Histophilus somni UOC-KLM-ATR-08

Carbohydrate-active enzymes of this genome, by CAZy family (locus or protein name [GenBank protein]).
Taxonomy ID: 731
Lineage: cellular organisms; Bacteria; Pseudomonadati; Pseudomonadota; Gammaproteobacteria; Pasteurellales; Pasteurellaceae; Histophilus
Glycoside Hydrolases (GH) in 12 proteins; GlycosylTransferases (GT) in 23 proteins; Carbohydrate Esterases (CE) in 2 proteins; Carbohydrate-Binding Modules (CBM) in 4 proteins

GH2 (1): FWK48_07120 (UidA) [QEH18345.1]
GH3 (2): FWK48_00525 [QEH17169.1]; FWK48_03405 (NagZ) [QEH17667.1]
GH23 (2): FWK48_00160 (MltC) [QEH17099.1]; FWK48_05405 (MltF) [QEH18040.1]
GH24 (1): FWK48_07745 [QEH18447.1]
GH29 (1): FWK48_02225 [QEH17465.1]
GH77 (1): FWK48_04845 (MalQ) [QEH17936.1]
GH102 (1): FWK48_02595 (MltA) [QEH17527.1]
GHnc (1): FWK48_01180 (MltG) [QEH17277.1]
GT2 (2): FWK48_09185 [QEH18706.1]; FWK48_03075 [QEH17603.1]
GT2+GT2 (1): FWK48_08240 [QEH18534.1]
GT5 (1): FWK48_04825 (GlgA) [QEH17932.1]
GT6 (1): FWK48_08320 [QEH18549.1]
GT8 (1): FWK48_03070 [QEH17602.1]
GT9 (2): FWK48_00460 (WaaF) [QEH17156.1]; FWK48_00465 (RfaC) [QEH17157.1]
GT19 (1): FWK48_07595 (LpxB) [QEH18420.1]
GT25 (4): FWK48_03080 (fragment) [QEH17604.1]; FWK48_03085 [QEH17605.1]; FWK48_03090 [QEH17606.1]; FWK48_05770 [QEH18106.1]
GT28 (1): FWK48_01795 (MurG) [QEH17385.1]
GT30 (1): FWK48_00575 [QEH17178.1]
GT35 (1): FWK48_04820 [QEH17931.1]
GT51 (2): FWK48_04470 (MrcB) [QEH17863.1]; FWK48_03540 [QEH17692.1]
GT52 (1): FWK48_00345 [QEH17135.1]
GT100 (1): FWK48_05125 (fragment) [QEH18853.1]
GT119 (2): FWK48_01790 (FtsW) [QEH17384.1]; FWK48_08105 (RodA) [QEH18509.1]
GTnc (1): FWK48_02840 [QEH17563.1]
CE9 (1): FWK48_05545 (NagA) [QEH18064.1]
CE11 (1): FWK48_01825 (LpxC) [QEH17391.1]
CBM48+GH13 (2): FWK48_04835 (GlgX) [QEH17934.1]; FWK48_04840 (GlgB) [QEH17935.1]
CBM50 (1): FWK48_01110 [QEH17263.1]
CBM50+CBM50 (1): FWK48_05850 [QEH18121.1]